Pathway: Citrate cycle (TCA cycle) - Bifidobacterium longum subsp. longum KACC 91563
KEGG pathway blk00020
Organism: Bifidobacterium longum subsp. longum KACC 91563 (Prokaryotes > Bacteria > Actinomycetota > Bifidobacterium)
Derived from the reference map by orthology, which does not show that the pathway is active here.
Class: Metabolism > Carbohydrate metabolism

[Citrate cycle, first carbon oxidation, oxaloacetate => 2-oxoglutarate (module M00010, complete in this genome)]
1) Oxaloacetate + Acetyl-CoA <=> Citrate. Citrate + CoA <=> Acetyl-CoA + H2O + Oxaloacetate (R00351, EC 2.3.3.1). Catalysed by citrate synthase: BLNIAS_00560.
2) Citrate <=> Isocitrate. Citrate <=> cis-Aconitate + H2O (R01325, EC 4.2.1.3). Catalysed by aconitate hydratase: BLNIAS_01104. Then: Isocitrate <=> cis-Aconitate + H2O (R01900, EC 4.2.1.3). Catalysed by aconitate hydratase: BLNIAS_01104. Alternatively: Citrate <=> Isocitrate (R01324, EC 4.2.1.3). Catalysed by aconitate hydratase: BLNIAS_01104.
3) Isocitrate => 2-Oxoglutarate. Isocitrate + NADP+ <=> Oxalosuccinate + NADPH + H+ (R01899, EC 1.1.1.42). Catalysed by isocitrate dehydrogenase: BLNIAS_01297. Then: Oxalosuccinate <=> 2-Oxoglutarate + CO2 (R00268, EC 1.1.1.42). Catalysed by isocitrate dehydrogenase: BLNIAS_01297. Alternatively: Isocitrate + NADP+ <=> 2-Oxoglutarate + CO2 + NADPH + H+ (R00267, EC 1.1.1.42). Catalysed by isocitrate dehydrogenase: BLNIAS_01297.

[Citrate cycle (TCA cycle, Krebs cycle) (module M00009, partly present)]
1) Acetyl-CoA + Oxaloacetate <=> Citrate. Reaction R00351 (BLNIAS_00560), as in step 1 of module M00010.
2) Citrate <=> Isocitrate. Reaction R01325 (BLNIAS_01104), as in step 2 of module M00010. Then: Reaction R01900 (BLNIAS_01104), as in step 2 of module M00010. Alternatively: Reaction R01324 (BLNIAS_01104), as in step 2 of module M00010.
3) Isocitrate => 2-Oxoglutarate. Reaction R01899 (BLNIAS_01297), as in step 3 of module M00010. Then: Reaction R00268 (BLNIAS_01297), as in step 3 of module M00010. Alternatively: Reaction R00267 (BLNIAS_01297), as in step 3 of module M00010.
4) 2-Oxoglutarate + Enzyme N6-(lipoyl)lysine => [Dihydrolipoyllysine-residue succinyltransferase] S-succinyldihydrolipoyllysine. Reaction R00621 then R03316 or R01700. No gene is listed for this step.
5) [Dihydrolipoyllysine-residue succinyltransferase] S-succinyldihydrolipoyllysine <=> Succinyl-CoA + Enzyme N6-(dihydrolipoyl)lysine. Reaction R02570. No gene is listed for this step.
6) Enzyme N6-(dihydrolipoyl)lysine <=> Enzyme N6-(lipoyl)lysine. Enzyme N6-(dihydrolipoyl)lysine + NAD+ <=> Enzyme N6-(lipoyl)lysine + NADH + H+ (R07618, EC 1.8.1.4). Catalysed by dihydrolipoyl dehydrogenase: BLNIAS_01976.
7) Succinyl-CoA <=> Succinate. ATP + Succinate + CoA <=> ADP + Orthophosphate + Succinyl-CoA (R00405, EC 6.2.1.5). Catalysed by succinyl-CoA synthetase alpha subunit: BLNIAS_01388; succinyl-CoA synthetase beta subunit: BLNIAS_01386.
8) Succinate <=> Fumarate. Quinone + Succinate <=> Hydroquinone + Fumarate (R02164, EC 1.3.5.1). Catalysed by succinate dehydrogenase flavoprotein subunit: BLNIAS_01767; succinate dehydrogenase iron-sulfur subunit: BLNIAS_01768.
9) Fumarate <=> (S)-Malate. Reaction R01082. No gene is listed for this step.
10) (S)-Malate => Oxaloacetate. Reaction R00342 or R00361. No gene is listed for this step.

[Modules complete in this genome]
- Citrate cycle, first carbon oxidation, oxaloacetate => 2-oxoglutarate (M00010)
